AMP biosynthesis via salvage pathway in Thiohalophilus thiocyanatoxydans

Class: Purine metabolism. Proteins placed by automatic annotation (unreviewed entries).

Sub-pathway: AMP from ADP
Step 1 of 1: adenylate kinase (EC 2.7.4.3). Genes: adk (EDC23_2125, A0A4R8IIW0), adk (EDC23_1975, A0A4R8IK74)
  AMP + ATP = 2 ADP [RHEA:12973]
